Phenylacetate degradation in Micromonospora palomenae

Class: Aromatic compound metabolism. Proteins placed by automatic annotation (unreviewed entries).

Member: phenylacetate--CoA ligase (EC 6.2.1.30). Genes: FHX75_11435 (A0A561WTX5)
  2-phenylacetate + ATP + CoA = phenylacetyl-CoA + AMP + diphosphate [RHEA:20956]
